Organism: Cellulomonas carbonis T26. Proteins placed by automatic annotation (unreviewed entries).

Sub-pathway: UDP-N-acetyl-alpha-D-glucosamine from N-acetyl-alpha-D-glucosamine 1-phosphate
Step 1 of 1: UDP-N-acetylglucosamine diphosphorylase (EC 2.7.7.23); glucosamine-1-phosphate N-acetyltransferase (EC 2.3.1.157). Genes: glmU (N868_12455, A0A0A0BV76)
  N-acetyl-alpha-D-glucosamine 1-phosphate + UTP + H(+) = UDP-N-acetyl-alpha-D-glucosamine + diphosphate [RHEA:13509]
  alpha-D-glucosamine 1-phosphate + acetyl-CoA = N-acetyl-alpha-D-glucosamine 1-phosphate + CoA + H(+) [RHEA:13725]

Pathway: UDP-N-acetyl-alpha-D-glucosamine biosynthesis (nucleotide-sugar biosynthesis) in Cellulomonas carbonis T26.
